Glycogen biosynthesis in Phytoactinopolyspora halophila

Class: Glycan biosynthesis. Proteins placed by automatic annotation (unreviewed entries).

Member: maltokinase (EC 2.7.1.175). Genes: DPM12_22235 (A0A329Q9Z7)
  D-maltose + ATP = alpha-maltose 1-phosphate + ADP + H(+) [RHEA:31915]
Other members. Genes: glgB (DPM12_22230, A0A329QA38)
